Trehalose biosynthesis in Sphingobium cloacae

Class: Glycan biosynthesis. Proteins placed by automatic annotation (unreviewed entries).

Member: alpha,alpha-trehalose-phosphate synthase (UDP-forming) (EC 2.4.1.15). Genes: SCLO_1008060 (A0A1E1EZY8)
  D-glucose 6-phosphate + UDP-alpha-D-glucose = alpha,alpha-trehalose 6-phosphate + UDP + H(+) [RHEA:18889]
Member: trehalose-phosphatase (EC 3.1.3.12). Genes: SCLO_1008040 (A0A1E1F023)
  alpha,alpha-trehalose 6-phosphate + H2O = alpha,alpha-trehalose + phosphate [RHEA:23420]
